Organism: Carlito syrichta. Proteins placed by automatic annotation (unreviewed entries).

Member. Genes: INPP4B (A0A1U7TG28)
  1D-myo-inositol 3,4-bisphosphate + H2O = 1D-myo-inositol 3-phosphate + phosphate [RHEA:43388]
Member. Genes: INPP4A (A0A1U7TW61)
  1D-myo-inositol 3,4-bisphosphate + H2O = 1D-myo-inositol 3-phosphate + phosphate [RHEA:43388]
  1D-myo-inositol 1,3,4-trisphosphate + H2O = 1D-myo-inositol 1,3-bisphosphate + phosphate [RHEA:43392]
Member. Genes: INPP4A (A0A1U7U682)
  1D-myo-inositol 1,3,4-trisphosphate + H2O = 1D-myo-inositol 1,3-bisphosphate + phosphate [RHEA:43392]
  1D-myo-inositol 3,4-bisphosphate + H2O = 1D-myo-inositol 3-phosphate + phosphate [RHEA:43388]

Pathway: phosphatidylinositol signaling pathway (signal transduction) in Carlito syrichta.
